Organism: Setaria viridis
Source: MapMan bin assignment (PLAZA 5.0)

Genes assigned to this bin (1):
- LOC117841058 (probable membrane metalloprotease ARASP2, chloroplastic)

MapMan bin: Protein modification > targeting peptide maturation > plastid > plastidial inner envelope protease (AraSP)
Identifier: 18.11.3.2
Parent bin: Protein modification > targeting peptide maturation > plastid
